AGORA2 Parasutterella excrementihominis YIT 11859: Reactions with no subsystem
Organism: Parasutterella excrementihominis YIT 11859
1 reaction.

1. biomass330
   0.0030965 10-Formyltetrahydrofolate + 0.0030965 2-Demethylmenaquinone 8 + 0.0030965 5-Methyltetrahydrofolate + 0.0030965 acyl carrier protein + 0.025011 Peptidoglycan polymer (n subunits) + 0.0030965 Adenosylcobalamin + 0.42793 L-alanine + 0.0030965 S-Adenosyl-L-methionine + 0.2467 L-arginine + 0.20083 L-asparagine + 0.20083 L-aspartate + 40.1102 ATP + 0.0030965 calcium(2+) + 0.0030965 Chloride + 0.010648 cardiolipin (tetraoctadecanoyl, n-C18:0) + 0.010648 cardiolipin (14-methyl-hexadecanoyl, anteiso-C17) + 0.010648 cardiolipin (15-methyl-hexadecanoyl, iso-C17) + 0.0030965 CoA + 0.0030965 Co2+ + 0.025011 core oligosaccharide lipid A + 0.084104 CTP + 0.0030965 Cu2+ + 0.076146 L-cysteine + 0.016616 dATP + 0.015426 dCTP + 0.015426 dGTP + DNA replication + 0.02504 dTDP-L-rhamnose + 0.016616 dTTP + 0.0030965 FAD + 0.0030965 Fe2+ + 0.0030965 Fe3+ + 0.21909 L-glutamine + 0.21909 L-glutamate + 0.50987 Glycine + 0.0030965 Reduced glutathione + 0.13541 GTP + 35.5403 H2O + 0.079264 L-histidine + 0.2418 L-isoleucine + 0.0030965 potassium + 0.02504 KDO(2)-lipid IV(A) with laurate + 0.37539 L-leucine + 0.28544 L-lysine + 0.1278 L-methionine + 0.0030965 magnesium + 0.0030965 Mn2+ + 0.0030965 Menaquinone 8 + 0.0030965 NAD+ + 0.0030965 NADP+ + 0.010648 phosphatidylethanolamine (dioctadecanoyl, n-C18:0) + 0.010648 Phosphatidylethanolamine (14-methyl-hexadecanoyl, anteiso-C17) + 0.010648 Phosphatidylethanolamine (15-methyl-hexadecanoyl, iso-C17) + 0.010648 Phosphatidylglycerol (dioctadecanoyl, n-C18:0) + 0.010648 Phosphatidylglycerol (14-methyl-hexadecanoyl, anteiso-C17) + 0.010648 Phosphatidylglycerol (15-methyl-hexadecanoyl, iso-C17) + 0.15452 L-phenylalanine + 0.0030965 Protoheme + 0.18435 L-proline + Protein biosynthesis + 0.0030965 Putrescine + 0.0030965 Pyridoxal 5-phosphate + 0.0030965 Ubiquinone-8 + 0.0030965 Riboflavin + RNA transcription + 0.17946 L-serine + 0.0030965 Siroheme + 0.0030965 sulfate + 0.0030965 Spermidine + 0.0030965 5,6,7,8-Tetrahydrofolate + 0.0030965 Thiamine diphosphate + 0.21107 L-threonine + 0.047202 L-tryptophan + 0.12068 L-tyrosine + 0.025011 Undecaprenyl diphosphate + 0.090832 UTP + 0.35223 L-valine + 0.0030965 Zinc => 0.025011 Peptidoglycan polymer (n-1 subunits) + 40 ADP + 0.0030965 apoprotein + Produced biomass + 0.0030965 Cobinamide + 0.0030965 5,6-Dimethylbenzimidazole + 40 H+ + 39.9969 phosphate + 0.4846 Diphosphate  (cytoplasm)